MapMan bin: Lipid metabolism > fatty acid biosynthesis > plastidial fatty acid synthase (ptFAS) system > ketoacyl-ACP synthase (ptKAS) activities > ketoacyl-ACP synthase II
Species: Oropetium thomaeum
Database: MapMan bin assignment (PLAZA 5.0)
Identifier: 5.1.4.2.2
Parent bin: Lipid metabolism > fatty acid biosynthesis > plastidial fatty acid synthase (ptFAS) system > ketoacyl-ACP synthase (ptKAS) activities

Genes assigned to this bin (2):
- Ot_Chr4_g19779
- Ot_Chr7_g10572
